# Peptidoglycan biosynthesis - Brevibacillus composti
KEGG pathway bcop00550
Organism: Brevibacillus composti (Prokaryotes > Bacteria > Bacilli > Brevibacillus)
The steps and any description are KEGG's general ones. This genome's genes are matched to them by orthology.
Class: Metabolism > Glycan biosynthesis and metabolism

Reactions
  UDP-N-acetyl-alpha-D-glucosamine => UDP-N-acetyl-3-(1-carboxyvinyl)-D-glucosamine. Phosphoenolpyruvate + UDP-N-acetyl-alpha-D-glucosamine <=> UDP-N-acetyl-3-(1-carboxyvinyl)-D-glucosamine + Orthophosphate (R00660, EC 2.5.1.7). Catalysed by UDP-N-acetylglucosamine 1-carboxyvinyltransferase: murA (JD108_20610), JD108_20855, murA (JD108_08550).
  UDP-N-acetyl-3-(1-carboxyvinyl)-D-glucosamine => UDP-N-acetylmuramate. UDP-N-acetylmuramate + NAD+ <=> UDP-N-acetyl-3-(1-carboxyvinyl)-D-glucosamine + NADH + H+ (R03191, EC 1.3.1.98). Catalysed by UDP-N-acetylmuramate dehydrogenase: murB (JD108_08545).
  UDP-N-acetylmuramate => UDP-N-acetylmuramoyl-L-alanine. ATP + UDP-N-acetylmuramate + L-Alanine <=> ADP + Orthophosphate + UDP-N-acetylmuramoyl-L-alanine (R03193, EC 6.3.2.8). Catalysed by UDP-N-acetylmuramate--alanine ligase: JD108_15510.
  UDP-N-acetylmuramoyl-L-alanine => UDP-N-acetylmuramoyl-L-alanyl-D-glutamate. ATP + UDP-N-acetylmuramoyl-L-alanine + D-Glutamate <=> ADP + Orthophosphate + UDP-N-acetylmuramoyl-L-alanyl-D-glutamate (R02783, EC 6.3.2.9). Catalysed by UDP-N-acetylmuramoylalanine--D-glutamate ligase: JD108_08530.
  UDP-N-acetylmuramoyl-L-alanyl-gamma-D-glutamyl-L-lysine + D-Alanyl-D-alanine => UDPMurNAc(oyl-L-Ala-D-gamma-Glu-L-Lys-D-Ala-D-Ala). ATP + UDP-N-acetylmuramoyl-L-alanyl-gamma-D-glutamyl-L-lysine + D-Alanyl-D-alanine <=> ADP + Orthophosphate + UDPMurNAc(oyl-L-Ala-D-gamma-Glu-L-Lys-D-Ala-D-Ala) (R04573, EC 6.3.2.10). Catalysed by UDP-N-acetylmuramoyl-tripeptide--D-alanyl-D-alanine ligase: JD108_14310.
  UDPMurNAc(oyl-L-Ala-D-gamma-Glu-L-Lys-D-Ala-D-Ala) + di-trans,poly-cis-Undecaprenyl phosphate => MurAc(oyl-L-Ala-D-gamma-Glu-L-Lys-D-Ala-D-Ala)-diphospho-undecaprenol. UDPMurNAc(oyl-L-Ala-D-gamma-Glu-L-Lys-D-Ala-D-Ala) + di-trans,poly-cis-Undecaprenyl phosphate <=> UMP + MurAc(oyl-L-Ala-D-gamma-Glu-L-Lys-D-Ala-D-Ala)-diphospho-undecaprenol (R05629, EC 2.7.8.13). Catalysed by phospho-N-acetylmuramoyl-pentapeptide-transferase: JD108_08525.
  MurAc(oyl-L-Ala-D-gamma-Glu-L-Lys-D-Ala-D-Ala)-diphospho-undecaprenol => Undecaprenyl-diphospho-N-acetylmuramoyl-(N-acetylglucosamine)-L-alanyl-gamma-D-glutamyl-L-lysyl-D-alanyl-D-alanine. MurAc(oyl-L-Ala-D-gamma-Glu-L-Lys-D-Ala-D-Ala)-diphospho-undecaprenol + UDP-N-acetyl-alpha-D-glucosamine <=> Undecaprenyl-diphospho-N-acetylmuramoyl-(N-acetylglucosamine)-L-alanyl-gamma-D-glutamyl-L-lysyl-D-alanyl-D-alanine + UDP (R05662, EC 2.4.1.227). Catalysed by UDP-N-acetylglucosamine--N-acetylmuramyl-(pentapeptide) pyrophosphoryl-undecaprenol N-acetylglucosamine transferase: murG (JD108_08540).
  UDP-N-acetylmuramoyl-L-alanyl-D-glutamate => UDP-N-acetylmuramoyl-L-alanyl-gamma-D-glutamyl-meso-2,6-diaminopimelate. ATP + UDP-N-acetylmuramoyl-L-alanyl-D-glutamate + meso-2,6-Diaminoheptanedioate <=> ADP + Orthophosphate + UDP-N-acetylmuramoyl-L-alanyl-gamma-D-glutamyl-meso-2,6-diaminopimelate (R02788, EC 6.3.2.13). Catalysed by UDP-N-acetylmuramoyl-L-alanyl-D-glutamate--2,6-diaminopimelate ligase: JD108_08520.
  UDP-N-acetylmuramoyl-L-alanyl-gamma-D-glutamyl-meso-2,6-diaminopimelate + D-Alanyl-D-alanine => UDP-N-acetylmuramoyl-L-alanyl-D-glutamyl-6-carboxy-L-lysyl-D-alanyl-D-alanine. ATP + UDP-N-acetylmuramoyl-L-alanyl-gamma-D-glutamyl-meso-2,6-diaminopimelate + D-Alanyl-D-alanine <=> ADP + Orthophosphate + UDP-N-acetylmuramoyl-L-alanyl-D-glutamyl-6-carboxy-L-lysyl-D-alanyl-D-alanine (R04617, EC 6.3.2.10). Catalysed by UDP-N-acetylmuramoyl-tripeptide--D-alanyl-D-alanine ligase: JD108_14310.
  UDP-N-acetylmuramoyl-L-alanyl-D-glutamyl-6-carboxy-L-lysyl-D-alanyl-D-alanine + di-trans,poly-cis-Undecaprenyl phosphate => Undecaprenyl-diphospho-N-acetylmuramoyl-L-alanyl-D-glutamyl-meso-2,6-diaminopimeloyl-D-alanyl-D-alanine. UDP-N-acetylmuramoyl-L-alanyl-D-glutamyl-6-carboxy-L-lysyl-D-alanyl-D-alanine + di-trans,poly-cis-Undecaprenyl phosphate <=> UMP + Undecaprenyl-diphospho-N-acetylmuramoyl-L-alanyl-D-glutamyl-meso-2,6-diaminopimeloyl-D-alanyl-D-alanine (R05630, EC 2.7.8.13). Catalysed by phospho-N-acetylmuramoyl-pentapeptide-transferase: JD108_08525.
  Undecaprenyl-diphospho-N-acetylmuramoyl-L-alanyl-D-glutamyl-meso-2,6-diaminopimeloyl-D-alanyl-D-alanine => Undecaprenyl-diphospho-N-acetylmuramoyl-(N-acetylglucosamine)-L-alanyl-D-glutamyl-meso-2,6-diaminopimeloyl-D-alanyl-D-alanine. Undecaprenyl-diphospho-N-acetylmuramoyl-L-alanyl-D-glutamyl-meso-2,6-diaminopimeloyl-D-alanyl-D-alanine + UDP-N-acetyl-alpha-D-glucosamine <=> Undecaprenyl-diphospho-N-acetylmuramoyl-(N-acetylglucosamine)-L-alanyl-D-glutamyl-meso-2,6-diaminopimeloyl-D-alanyl-D-alanine + UDP (R05032, EC 2.4.1.227). Catalysed by UDP-N-acetylglucosamine--N-acetylmuramyl-(pentapeptide) pyrophosphoryl-undecaprenol N-acetylglucosamine transferase: murG.
  UDP-N-acetyl-3-(1-carboxyvinyl)-D-glucosamine => UDP-N-acetylmuramate. UDP-N-acetylmuramate + NADP+ <=> UDP-N-acetyl-3-(1-carboxyvinyl)-D-glucosamine + NADPH + H+ (R03192, EC 1.3.1.98). Catalysed by UDP-N-acetylmuramate dehydrogenase: murB.
  D-Alanine <=> D-Alanyl-D-alanine. ATP + 2 D-Alanine <=> ADP + Orthophosphate + D-Alanyl-D-alanine (R01150, EC 6.3.2.4). Catalysed by D-alanine-D-alanine ligase: JD108_14315.
  trans,trans-Farnesyl diphosphate => di-trans,poly-cis-Undecaprenyl diphosphate. trans,trans-Farnesyl diphosphate + 8 Isopentenyl diphosphate <=> di-trans,poly-cis-Undecaprenyl diphosphate + 8 Diphosphate (R06447, EC 2.5.1.31). Catalysed by undecaprenyl diphosphate synthase: JD108_10005.
  di-trans,poly-cis-Undecaprenyl diphosphate => di-trans,poly-cis-Undecaprenyl phosphate. di-trans,poly-cis-Undecaprenyl diphosphate + H2O <=> di-trans,poly-cis-Undecaprenyl phosphate + Orthophosphate (R05627, EC 3.6.1.27). Catalysed by undecaprenyl-diphosphatase: JD108_18715, JD108_21540; undecaprenyl-diphosphatase: JD108_18540.

Other genes on the map
  JD108_06555: transglycosylase domain-containing protein [K05366; EC 2.4.99.28, 3.4.16.4]
  JD108_06155: PBP1A family penicillin-binding protein [K12555; EC 2.4.99.28, 3.4.16.4]
  JD108_20965: penicillin-binding protein 1A [K21464; EC 2.4.99.28, 3.4.16.4]
  JD108_08510: PASTA domain-containing protein [K08724]
  JD108_08515: stage V sporulation protein D [K08384]
  JD108_12885: D-alanyl-D-alanine carboxypeptidase [K07258; EC 3.4.16.4]
  JD108_00115: D-alanyl-D-alanine carboxypeptidase [K07258; EC 3.4.16.4]
  JD108_11905: D-alanyl-D-alanine carboxypeptidase [K07258; EC 3.4.16.4]
  JD108_12800: D-alanyl-D-alanine carboxypeptidase [K07258; EC 3.4.16.4]
  dacB (JD108_12080): D-alanyl-D-alanine carboxypeptidase/D-alanyl-D-alanine-endopeptidase [K07259; EC 3.4.16.4, 3.4.21.-]
  JD108_09370: M15 family metallopeptidase [K07260; EC 3.4.17.14]
